Target: Ttc3
Organism: Mus musculus (translated from human by orthology)
Identifier: A0A0R4J1T2

Regulation collected from pathway and interaction resources:
1. Akt1 (RAC-alpha serine/threonine-protein kinase) activates Ttc3 [IntAct, PhosphoSite, SIGNOR, dbPTM, iPTMnet; PMID 20059950]
2. Myc (Myc proto-oncogene protein) activates Ttc3 [SPIKE; PMID 17093053]
3. Egr1 (Early growth response protein 1) regulates transcription of Ttc3 [ENCODE-proximal, JASPAR, PAZAR, ReMap, DoRothEA confidence B; PMID 20690147]
4. Binding partners, no direction known: Atf7ip [HPRD, SPIKE; PMID 15231748]; Pabpc1 [ELM, LMPID; PMID 16554297]